A KEGG organism pathway
Organism: Lacibacter sediminis (Prokaryotes > Bacteria > Bacteroidota > Lacibacter)
Genes are placed on KEGG's reference pathway by orthology. The organism may not use every step.

Reactions
  (S)-3-Hydroxyhexadecanoyl-CoA <=> 3-Oxopalmitoyl-CoA. (S)-3-Hydroxyhexadecanoyl-CoA + NAD+ <=> 3-Oxopalmitoyl-CoA + NADH + H+ (R04737, EC 1.1.1.35). Catalysed by 3-hydroxyacyl-CoA dehydrogenase: H4075_05340.
  3-Oxopalmitoyl-CoA <=> Tetradecanoyl-CoA + Acetyl-CoA. Tetradecanoyl-CoA + Acetyl-CoA <=> CoA + 3-Oxopalmitoyl-CoA (R03991, EC 2.3.1.16). Catalysed by acetyl-CoA acyltransferase: H4075_18315.
  (S)-3-Hydroxytetradecanoyl-CoA <=> 3-Oxotetradecanoyl-CoA. (S)-3-Hydroxytetradecanoyl-CoA + NAD+ <=> 3-Oxotetradecanoyl-CoA + NADH (R04739, EC 1.1.1.35). Catalysed by 3-hydroxyacyl-CoA dehydrogenase: H4075_05340.
  3-Oxotetradecanoyl-CoA <=> Lauroyl-CoA + Acetyl-CoA. Lauroyl-CoA + Acetyl-CoA <=> CoA + 3-Oxotetradecanoyl-CoA (R03858, EC 2.3.1.16). Catalysed by acetyl-CoA acyltransferase: H4075_18315.
  (S)-3-Hydroxydodecanoyl-CoA <=> 3-Oxododecanoyl-CoA. (S)-3-Hydroxydodecanoyl-CoA + NAD+ <=> 3-Oxododecanoyl-CoA + NADH + H+ (R04741, EC 1.1.1.35). Catalysed by 3-hydroxyacyl-CoA dehydrogenase: H4075_05340.
  3-Oxododecanoyl-CoA <=> Decanoyl-CoA + Acetyl-CoA. Decanoyl-CoA + Acetyl-CoA <=> CoA + 3-Oxododecanoyl-CoA (R04742, EC 2.3.1.16). Catalysed by acetyl-CoA acyltransferase: H4075_18315.
  (S)-Hydroxydecanoyl-CoA <=> 3-Oxodecanoyl-CoA. (S)-Hydroxydecanoyl-CoA + NAD+ <=> 3-Oxodecanoyl-CoA + NADH + H+ (R04743, EC 1.1.1.35). Catalysed by 3-hydroxyacyl-CoA dehydrogenase: H4075_05340.
  3-Oxodecanoyl-CoA <=> Octanoyl-CoA + Acetyl-CoA. Octanoyl-CoA + Acetyl-CoA <=> CoA + 3-Oxodecanoyl-CoA (R03778, EC 2.3.1.16). Catalysed by acetyl-CoA acyltransferase: H4075_18315.
  (S)-3-Hydroxyoctanoyl-CoA <=> 3-Oxooctanoyl-CoA. (S)-3-Hydroxyoctanoyl-CoA + NAD+ <=> 3-Oxooctanoyl-CoA + NADH + H+ (R04745, EC 1.1.1.35). Catalysed by 3-hydroxyacyl-CoA dehydrogenase: H4075_05340.
  3-Oxooctanoyl-CoA <=> Hexanoyl-CoA + Acetyl-CoA. Hexanoyl-CoA + Acetyl-CoA <=> CoA + 3-Oxooctanoyl-CoA (R04747, EC 2.3.1.16). Catalysed by acetyl-CoA acyltransferase: H4075_18315.
  (S)-Hydroxyhexanoyl-CoA <=> 3-Oxohexanoyl-CoA. (S)-Hydroxyhexanoyl-CoA + NAD+ <=> 3-Oxohexanoyl-CoA + NADH + H+ (R04748, EC 1.1.1.35). Catalysed by 3-hydroxyacyl-CoA dehydrogenase: H4075_05340.
  3-Oxohexanoyl-CoA <=> Butanoyl-CoA + Acetyl-CoA. Acetyl-CoA + Butanoyl-CoA <=> CoA + 3-Oxohexanoyl-CoA (R01177, EC 2.3.1.16, 2.3.1.9). Catalysed by acetyl-CoA C-acetyltransferase: H4075_09330; acetyl-CoA acyltransferase: H4075_18315.
  (S)-3-Hydroxybutanoyl-CoA <=> Acetoacetyl-CoA. (S)-3-Hydroxybutanoyl-CoA + NAD+ <=> Acetoacetyl-CoA + NADH + H+ (R01975, EC 1.1.1.35). Catalysed by 3-hydroxyacyl-CoA dehydrogenase: H4075_05340.
  Acetoacetyl-CoA <=> Acetyl-CoA. 2 Acetyl-CoA <=> CoA + Acetoacetyl-CoA (R00238, EC 2.3.1.16, 2.3.1.9). Catalysed by acetyl-CoA C-acetyltransferase: H4075_09330; acetyl-CoA acyltransferase: H4075_18315.
  Hexadecanoic acid <=> Palmitoyl-CoA. ATP + Hexadecanoic acid + CoA <=> AMP + Palmitoyl-CoA + Diphosphate (R01280, EC 6.2.1.3). Catalysed by long-chain-fatty-acid---CoA ligase: H4075_02235, H4075_04470.
  Glutaryl-CoA => Crotonoyl-CoA. Glutaryl-CoA + FAD <=> FADH2 + Crotonoyl-CoA + CO2 (R02487, EC 1.3.8.6). Catalysed by glutaryl-CoA dehydrogenase: H4075_08195.
  Aldehyde <=> Fatty acid. Aldehyde + NAD+ + H2O <=> Fatty acid + NADH + H+ (R00631, EC 1.2.1.3). Catalysed by aldehyde dehydrogenase (NAD+): H4075_01510.

The pathway described above: Fatty acid degradation - Lacibacter sediminis
KEGG pathway lacs00071
Class: Metabolism > Lipid metabolism

Modules complete in this genome
  beta-Oxidation, acyl-CoA synthesis (M00086)
